Glycine biosynthesis in Nocardioides marinus

Class: Amino-acid biosynthesis. Proteins placed by automatic annotation (unreviewed entries).

Sub-pathway: glycine from L-serine
Step 1 of 1: glycine hydroxymethyltransferase (EC 2.1.2.1). Genes: glyA (BKA05_001457, A0A7Y9YEU9)
  (6R)-5,10-methylene-5,6,7,8-tetrahydrofolate + glycine + H2O = (6S)-5,6,7,8-tetrahydrofolate + L-serine [RHEA:15481]
